Pathway: Homologous recombination - Ahrensia marina
KEGG pathway amax03440
Organism: Ahrensia marina (Prokaryotes > Bacteria > Alphaproteobacteria > Ahrensia)
Projected from a reference pathway through KEGG orthologs, so not all of it need apply to this organism.
Class: Genetic Information Processing > Replication and repair

Genes
recJ (ABWH92_15690): (GenBank) single-stranded-DNA-specific exonuclease RecJ [K07462; EC 3.1.-.-]
ssb (ABWH92_15400): (GenBank) single-stranded DNA-binding protein [K03111]
recF (ABWH92_03445): (GenBank) DNA replication/repair protein RecF [K03629]
recO (ABWH92_14890): (GenBank) DNA repair protein RecO [K03584]
recR (ABWH92_02710): (GenBank) recombination mediator RecR [K06187]
recA (ABWH92_11590): (GenBank) recombinase RecA [K03553]
polA (ABWH92_01820): (GenBank) DNA polymerase I [K02335; EC 2.7.7.7]
ruvA (ABWH92_08090): (GenBank) Holliday junction branch migration protein RuvA [K03550]
ruvB (ABWH92_08110): (GenBank) Holliday junction branch migration DNA helicase RuvB [K03551; EC 5.6.2.4]
ruvC (ABWH92_08085): (GenBank) crossover junction endodeoxyribonuclease RuvC [K01159; EC 3.1.21.10]
recG (ABWH92_15280): (GenBank) ATP-dependent DNA helicase RecG [K03655; EC 5.6.2.4]
dnaE (ABWH92_14255): (GenBank) DNA polymerase III subunit alpha [K02337; EC 2.7.7.7]
dnaN (ABWH92_03440): (GenBank) DNA polymerase III subunit beta [K02338; EC 2.7.7.7]
holA (ABWH92_04035): (GenBank) DNA polymerase III subunit delta [K02340; EC 2.7.7.7]
ABWH92_13705: hypothetical protein [K02341; EC 2.7.7.7]
dnaQ (ABWH92_03970): (GenBank) DNA polymerase III subunit epsilon [K02342; EC 2.7.7.7]
ABWH92_09395: exonuclease domain-containing protein [K02342; EC 2.7.7.7]
ABWH92_15845: DNA polymerase III subunit chi [K02339; EC 2.7.7.7]
ABWH92_07155: primosomal protein N' [K04066; EC 5.6.2.4]
